Organism: Erythrobacter insulae. Proteins placed by automatic annotation (unreviewed entries).

Member: diacylglycerol O-acyltransferase (EC 2.3.1.20). Genes: FGU71_01020 (A0A547P8X5)
  an acyl-CoA + a 1,2-diacyl-sn-glycerol = a triacyl-sn-glycerol + CoA [RHEA:10868]

Pathway: triacylglycerol biosynthesis (glycerolipid metabolism) in Erythrobacter insulae.
